Heme O biosynthesis in Jannaschia donghaensis

Class: Porphyrin-containing compound metabolism. Proteins placed by automatic annotation (unreviewed entries).

Sub-pathway: heme O from protoheme
Step 1 of 1: heme o synthase (EC 2.5.1.141). Genes: ctaB (JDO7802_00255, A0A0M6YFG5)
  heme b + (2E,6E)-farnesyl diphosphate + H2O = Fe(II)-heme o + diphosphate [RHEA:28070]
